EMBL GEMs Mycobacterium thermoresistibile ATCC 19527: Arginine and proline metabolism
Organism: Mycobacterium thermoresistibile ATCC 19527
27 reactions and 23 genes.
The model file names no subsystems; reactions are grouped by the subsystem or pathway that their identifiers have in BiGG, VMH, KEGG or MetaCyc, so a group may be only a fragment of its pathway.

- N2-Acetyl-L-ornithine + H2O => Acetate + Ornithine in the cytosol. Acetylornithine deacetylase (EC 3.5.1.16), encoded by WP_003927690.1.
- Carbamoyl phosphate + Ornithine <=> L-Citrulline + H+ + Phosphate in the cytosol. Ornithine carbamoyltransferase (EC 2.1.3.3), encoded by WP_003923808.1.
- L-Aspartate + ATP + L-Citrulline => AMP + N(omega)-(L-Arginino)succinate + H+ + Diphosphate in the cytosol. Argininosuccinate synthase (EC 6.3.4.5), encoded by WP_003923805.1.
- N(omega)-(L-Arginino)succinate <=> L-Arginine + Fumarate in the cytosol. Argininosuccinate lyase (EC 4.3.2.1), encoded by WP_003923803.1.
- S-Adenosyl-L-methionine + H+ => S-Adenosylmethioninamine + CO2 in the cytosol. Adenosylmethionine decarboxylase (EC 4.1.1.50), no gene assigned.
- S-Adenosylmethioninamine + Putrescine => 5-Methylthioadenosine + H+ + Spermidine in the cytosol. Spermidine synthase (EC 2.5.1.16), encoded by WP_003927728.1.
- 5-Methylthioadenosine + Phosphate => Adenine + 5-Methylthio-5-deoxy-D-ribose 1-phosphate in the cytosol. 5  methylthioadenosine phosphorylase (EC 2.4.2.28), encoded by WP_040547223.1.
- 5-Methylthio-5-deoxy-D-ribose 1-phosphate <=> 5-Methylthio-5-deoxy-D-ribulose 1-phosphate in the cytosol. 5-methylthioribose-1-phosphate isomerase (EC 5.3.1.23), no gene assigned.
- 5-Methylthio-5-deoxy-D-ribulose 1-phosphate => H2O + 2,3-diketo-5-methylthio-1-phosphopentane in the cytosol. 5-Methylthio-5-deoxy-D-ribulose 1-phosphate dehydratase (EC 4.2.1.109), no gene assigned.
- 3 H2O + 2 Nicotinamide adenine dinucleotide + 2,3-diketo-5-methylthio-1-phosphopentane => Formate + 4 H+ + 2 Nicotinamide adenine dinucleotide - reduced + Phosphate + 2-keto-4-methylthiobutyrate in the cytosol. 2,3-diketo-5-methylthio-1-phosphopentane degradation reaction, no gene assigned.
- L-Glutamate + 2-keto-4-methylthiobutyrate => 2-Oxoglutarate + L-Methionine in the cytosol. 2-keto-4-methylthiobutyrate transamination (EC 2.6.1.5, 2.6.1.57), encoded by WP_003924631.1.
- N2-Acetyl-L-ornithine + 2-Oxoglutarate <=> N-Acetyl-L-glutamate 5-semialdehyde + L-Glutamate in the cytosol. Acetylornithine transaminase (EC 2.6.1.11), encoded by WP_003923809.1.
- N-Acetyl-L-glutamate 5-semialdehyde + Nicotinamide adenine dinucleotide phosphate + Phosphate <=> N-Acetyl-L-glutamyl 5-phosphate + H+ + Nicotinamide adenine dinucleotide phosphate - reduced in the cytosol. N-acetyl-g-glutamyl-phosphate reductase (EC 1.2.1.38), encoded by WP_003923814.1.
- N-Acetyl-L-glutamate 5-semialdehyde + H2O => Acetate + L-Glutamate 5-semialdehyde in the cytosol. N-acetylornithine deacetylase, encoded by WP_003927690.1.
- L-Glutamate 5-semialdehyde => 1-Pyrroline-5-carboxylate + H+ + H2O in the cytosol. L-glutamate 5-semialdehyde dehydratase (spontaneous), spontaneous (no gene).
- 1-Pyrroline-5-carboxylate + 2 H+ + Nicotinamide adenine dinucleotide phosphate - reduced => Nicotinamide adenine dinucleotide phosphate + L-Proline in the cytosol. Pyrroline-5-carboxylate reductase (EC 1.5.1.2), encoded by WP_003926551.1.
- 1-Pyrroline-5-carboxylate + 2 H+ + Nicotinamide adenine dinucleotide - reduced => Nicotinamide adenine dinucleotide + L-Proline in the cytosol. Pyrroline-5-carboxylate reductase(nadh) (EC 1.5.99.8), encoded by WP_003926551.1.
- Acetyl-CoA + L-Glutamate => N-Acetyl-L-glutamate + Coenzyme A + H+ in the cytosol. N-acetylglutamate synthase (EC 2.3.1.1), encoded by WP_003923813.1 or WP_085975144.1.
- N-Acetyl-L-glutamate + ATP => N-Acetyl-L-glutamyl 5-phosphate + ADP in the cytosol. Acetylglutamate kinase (EC 2.7.2.8), encoded by WP_040546032.1.
- ATP + L-Glutamate => ADP + L-Glutamate 5-phosphate in the cytosol. Glutamate 5-kinase (EC 2.7.2.11), encoded by WP_003926911.1.
- L-Glutamate 5-phosphate + H+ + Nicotinamide adenine dinucleotide phosphate - reduced => L-Glutamate 5-semialdehyde + Nicotinamide adenine dinucleotide phosphate + Phosphate in the cytosol. Glutamate-5-semialdehyde dehydrogenase (EC 1.2.1.41), encoded by WP_003926904.1.
- L-Glutamate 5-phosphate + H+ + Nicotinamide adenine dinucleotide - reduced => L-Glutamate 5-semialdehyde + Nicotinamide adenine dinucleotide + Phosphate in the cytosol. Glutamate 5 semialdehyde dehydrogenase (EC 1.2.1.41), encoded by WP_003926904.1.
- 2-Oxoglutarate + Putrescine => 4-Aminobutanal + L-Glutamate in the cytosol. Putrescine Transaminase (EC 2.6.1.82), no gene assigned.
- 4-Aminobutanal + H2O + Nicotinamide adenine dinucleotide => 4-Aminobutanoate + 2 H+ + Nicotinamide adenine dinucleotide - reduced in the cytosol. Aminobutyraldehyde dehydrogenase (EC 1.2.1.3), encoded by WP_085975095.1.
- 2 ATP + L-Glutamine + H2O + Bicarbonate => 2 ADP + Carbamoyl phosphate + L-Glutamate + 2 H+ + Phosphate in the cytosol. Carbamoyl-phosphate synthase (glutamine-hydrolysing) (EC 6.3.5.5), encoded by WP_003925445.1 or WP_085975127.1.
- H2O + Nicotinamide adenine dinucleotide + Succinic semialdehyde => 2 H+ + Nicotinamide adenine dinucleotide - reduced + Succinate in the cytosol. Succinate-semialdehyde dehydrogenase (NAD) (EC 1.2.1.24), encoded by WP_003925366.1 or WP_003927080.1.
- H2O + Nicotinamide adenine dinucleotide phosphate + Succinic semialdehyde => 2 H+ + Nicotinamide adenine dinucleotide phosphate - reduced + Succinate in the cytosol. Succinate-semialdehyde dehydrogenase (NADP) (EC 1.2.1.79), encoded by WP_003925366.1 or WP_003925735.1 or WP_003925771.1 or WP_003926598.1.

Genes: WP_085975095.1, WP_040546032.1, WP_003923813.1, WP_085975144.1, WP_003927690.1, WP_003923809.1, WP_003923814.1, WP_003923803.1, WP_003923805.1, WP_003925445.1, WP_085975127.1, WP_003926904.1, WP_003926911.1, WP_040547223.1, WP_003923808.1, WP_003926551.1, WP_003927728.1, WP_003925366.1, WP_003927080.1, WP_003925735.1, WP_003925771.1, WP_003926598.1, WP_003924631.1